[NiFe] hydrogenase maturation in Flavobacterium sediminis

Class: Protein modification. Proteins placed by automatic annotation (unreviewed entries).

Member. Genes: hypF (DI487_02010, A0A2U8QRI0)
  C-terminal L-cysteinyl-[HypE protein] + carbamoyl phosphate + ATP + H2O = C-terminal S-carboxamide-L-cysteinyl-[HypE protein] + AMP + phosphate + diphosphate + H(+) [RHEA:55636]
